Arginine and proline metabolism - Otolemur garnettii (small-eared galago)
KEGG pathway oga00330
Organism: Otolemur garnettii (small-eared galago) (Eukaryotes > Animals > Mammals > Primates)
The steps and any description are KEGG's general ones. This genome's genes are matched to them by orthology.
Class: Metabolism > Amino acid metabolism

[Proline metabolism (module M00972, complete in this genome)]
1) L-Ornithine <=> L-Glutamate 5-semialdehyde. L-Ornithine + 2-Oxoglutarate <=> L-Glutamate 5-semialdehyde + L-Glutamate (R00667, EC 2.6.1.13). Catalysed by ornithine--oxo-acid transaminase: OAT (100950936).
2) L-Glutamate 5-semialdehyde <=> (S)-1-Pyrroline-5-carboxylate. L-Glutamate 5-semialdehyde <=> (S)-1-Pyrroline-5-carboxylate + H2O (R03314). Non-enzymatic.
3) (S)-1-Pyrroline-5-carboxylate <=> L-Proline. L-Proline + NAD+ <=> (S)-1-Pyrroline-5-carboxylate + NADH + H+ (R01248, EC 1.5.1.2). Catalysed by pyrroline-5-carboxylate reductase: PYCR1 (100949860), PYCR2 (100952187), PYCR3 (100965694). Alternatively: L-Proline + NADP+ <=> (S)-1-Pyrroline-5-carboxylate + NADPH + H+ (R01251, EC 1.5.1.2). Catalysed by pyrroline-5-carboxylate reductase: PYCR1, PYCR2, PYCR3.
4) L-Proline => (S)-1-Pyrroline-5-carboxylate. L-Proline + Quinone <=> (S)-1-Pyrroline-5-carboxylate + Hydroquinone (R01253, EC 1.5.5.2). Catalysed by proline dehydrogenase: 100963160.

[Creatine pathway (module M00047, complete in this genome)]
1) L-Arginine <=> Guanidinoacetate. L-Arginine + Glycine <=> L-Ornithine + Guanidinoacetate (R00565, EC 2.1.4.1). Catalysed by glycine amidinotransferase: GATM (100952301).
2) Guanidinoacetate => Creatine. S-Adenosyl-L-methionine + Guanidinoacetate <=> S-Adenosyl-L-homocysteine + Creatine (R01883, EC 2.1.1.2). Catalysed by guanidinoacetate N-methyltransferase: GAMT (100965714).
3) Creatine => Phosphocreatine. ATP + Creatine <=> ADP + Phosphocreatine (R01881, EC 2.7.3.2). Catalysed by creatine kinase: CKMT1A (100943983), CKMT2 (100952270), CKB (100956817); creatine kinase M-type: CKM (100958753).
4) Phosphocreatine => Creatinine. Phosphocreatine <=> Creatinine + Orthophosphate (R07420). Non-enzymatic.

[Proline biosynthesis, glutamate => proline (module M00015, complete in this genome)]
1) L-Glutamate => L-Glutamyl 5-phosphate. ATP + L-Glutamate <=> ADP + L-Glutamyl 5-phosphate (R00239, EC 2.7.2.11). Catalysed by delta-1-pyrroline-5-carboxylate synthetase: ALDH18A1 (100966445).
2) L-Glutamyl 5-phosphate => L-Glutamate 5-semialdehyde. L-Glutamate 5-semialdehyde + Orthophosphate + NADP+ <=> L-Glutamyl 5-phosphate + NADPH + H+ (R03313, EC 1.2.1.41). Catalysed by delta-1-pyrroline-5-carboxylate synthetase: ALDH18A1.
3) L-Glutamate 5-semialdehyde <=> (S)-1-Pyrroline-5-carboxylate. L-Glutamate 5-semialdehyde <=> (S)-1-Pyrroline-5-carboxylate + H2O (R03314). Non-enzymatic.
4) (S)-1-Pyrroline-5-carboxylate <=> L-Proline. Reaction R01251 (PYCR1, PYCR2, PYCR3), as in step 3 of module M00972.

[Polyamine biosynthesis, arginine => ornithine => putrescine (module M00134, complete in this genome)]
1) L-Arginine => L-Ornithine. L-Arginine + H2O <=> L-Ornithine + Urea (R00551, EC 3.5.3.1). Catalysed by arginase: 100954542, 100957781, ARG2 (100964594).
2) L-Ornithine => Putrescine. L-Ornithine <=> Putrescine + CO2 (R00670, EC 4.1.1.17). Catalysed by ornithine decarboxylase: ODC1 (100944501).

[GABA biosynthesis, eukaryotes, putrescine => GABA (module M00135, complete in this genome)]
1) Putrescine => N-Acetylputrescine. Reaction R01156. No gene is listed for this step.
2) N-Acetylputrescine => N4-Acetylaminobutanal. N-Acetylputrescine + H2O + Oxygen <=> N4-Acetylaminobutanal + Ammonia + Hydrogen peroxide (R04025, EC 1.4.3.4). Catalysed by monoamine oxidase: MAOB (100944892), MAOA (100966845).
3) N4-Acetylaminobutanal => 4-Acetamidobutanoate. N4-Acetylaminobutanal + NAD+ + H2O <=> 4-Acetamidobutanoate + NADH + H+ (R05050, EC 1.2.1.3). Catalysed by aldehyde dehydrogenase (NAD+): ALDH1B1 (100948065), ALDH2 (100951693), ALDH3A2 (100964249); aldehyde dehydrogenase family 9 member A1: ALDH9A1 (100940587); aldehyde dehydrogenase family 7 member A1: ALDH7A1 (100961474).
4) 4-Acetamidobutanoate => 4-Aminobutanoate. Reaction R01987. No gene is listed for this step.

[Polyamine biosynthesis, arginine => agmatine => putrescine => spermidine (module M00133, partly present)]
1) L-Arginine => Agmatine. L-Arginine <=> Agmatine + CO2 (R00566, EC 4.1.1.19). Catalysed by arginine decarboxylase: AZIN2 (100943502).
2) Agmatine => Putrescine. Reaction R01157. No gene is listed for this step.
3) New starting compound: S-Adenosyl-L-methionine => S-Adenosylmethioninamine. S-Adenosyl-L-methionine + H+ <=> S-Adenosylmethioninamine + CO2 (R00178, EC 4.1.1.50). Catalysed by S-adenosylmethionine decarboxylase: 100944332, 100947007, AMD1 (100952128), 100958977.
4) S-Adenosylmethioninamine + Putrescine => Spermidine. S-Adenosylmethioninamine + Putrescine <=> 5'-Methylthioadenosine + Spermidine (R01920, EC 2.5.1.16). Catalysed by spermidine synthase: SRM (100957445).

[Further reactions]
  L-Glutamate 5-semialdehyde => L-Glutamate. L-Glutamate 5-semialdehyde + NADP+ + H2O <=> L-Glutamate + NADPH + H+ (R13148, EC 1.2.1.88). Catalysed by 1-pyrroline-5-carboxylate dehydrogenase: ALDH4A1 (100961169).
  L-Arginine => N(omega)-Hydroxyarginine. L-Arginine + Oxygen + NADPH + H+ <=> N(omega)-Hydroxyarginine + NADP+ + H2O (R00558, EC 1.14.13.39). Catalysed by nitric-oxide synthase, brain: NOS1 (100946509); nitric-oxide synthase, inducible: NOS2 (100958618); nitric-oxide synthase, endothelial: NOS3 (100956703).
  N(omega)-Hydroxyarginine => Nitric oxide. NADPH + 2 N(omega)-Hydroxyarginine + 2 Oxygen + H+ <=> NADP+ + 2 Nitric oxide + 2 L-Citrulline + 2 H2O (R00111, EC 1.14.13.39). Catalysed by nitric-oxide synthase, brain: NOS1; nitric-oxide synthase, inducible: NOS2; nitric-oxide synthase, endothelial: NOS3.
  4-Guanidinobutanoate <=> 4-Aminobutanoate. 4-Guanidinobutanoate + H2O <=> 4-Aminobutanoate + Urea (R01990, EC 3.5.3.7). Catalysed by taurocyamine/4-guanidinobutanoate/3-guanidinopropanoate hydrolase: AGMAT (100945637).
  4-Aminobutanoate => 4-Guanidinobutanoate. L-Arginine + 4-Aminobutanoate <=> L-Ornithine + 4-Guanidinobutanoate (R01989, EC 2.1.4.1). Catalysed by glycine amidinotransferase: GATM.
  4-Aminobutanoate <=> Homocarnosine. ATP + L-Histidine + 4-Aminobutanoate <=> ADP + Orthophosphate + Homocarnosine (R01991, EC 6.3.2.11). Catalysed by carnosine synthase: CARNS1 (100941290).
  4-Aminobutanoate => Homocarnosine. Homocarnosine + H2O <=> 4-Aminobutanoate + L-Histidine (R01992, EC 3.4.13.18, 3.4.13.20). Catalysed by beta-Ala-His dipeptidase: CNDP1 (100942379); cytosolic nonspecific dipeptidase: CNDP2 (100949445).
  Putrescine => 4-Aminobutyraldehyde. Putrescine + Oxygen + H2O <=> 4-Aminobutyraldehyde + Ammonia + Hydrogen peroxide (R01151, EC 1.4.3.22). Catalysed by diamine oxidase: AOC1 (100957748).
  4-Aminobutyraldehyde => 4-Aminobutanoate. 4-Aminobutyraldehyde + NADP+ + H2O <=> 4-Aminobutanoate + NADPH + H+ (R01986, EC 1.2.1.3). Catalysed by aldehyde dehydrogenase (NAD+): ALDH1B1, ALDH2, ALDH3A2; aldehyde dehydrogenase family 9 member A1: ALDH9A1; aldehyde dehydrogenase family 7 member A1: ALDH7A1.
  4-Aminobutyraldehyde => 4-Aminobutanoate. 4-Aminobutyraldehyde + NAD+ + H2O <=> 4-Aminobutanoate + NADH + H+ (R02549, EC 1.2.1.3). Catalysed by aldehyde dehydrogenase (NAD+): ALDH1B1, ALDH2, ALDH3A2; aldehyde dehydrogenase family 9 member A1: ALDH9A1; aldehyde dehydrogenase family 7 member A1: ALDH7A1.
  Putrescine => N-Acetylputrescine. Acetyl-CoA + Putrescine <=> CoA + N-Acetylputrescine (R01154, EC 2.3.1.57). Catalysed by diamine N-acetyltransferase: SAT1 (100942303), SAT2 (100966045).
  S-Adenosylmethioninamine + Spermidine => Spermine. S-Adenosylmethioninamine + Spermidine <=> 5'-Methylthioadenosine + Spermine (R02869, EC 2.5.1.22). Catalysed by spermine synthase: SMS (100956181).
  Spermine => Spermidine. Spermine + Oxygen + H2O <=> Spermidine + 3-Aminopropanal + Hydrogen peroxide (R09076, EC 1.5.3.16). Catalysed by spermine oxidase: SMOX (100960891).
  L-Glutamate 5-semialdehyde => L-Glutamate. L-Glutamate 5-semialdehyde + NAD+ + H2O <=> L-Glutamate + NADH + H+ (R00245, EC 1.2.1.88). Catalysed by 1-pyrroline-5-carboxylate dehydrogenase: ALDH4A1.
  (S)-1-Pyrroline-5-carboxylate => L-Glutamate. (S)-1-Pyrroline-5-carboxylate + NAD+ + 2 H2O <=> L-Glutamate + NADH + H+ (R00707, EC 1.2.1.88). Catalysed by 1-pyrroline-5-carboxylate dehydrogenase: ALDH4A1.
  L-Proline => Hydroxyproline. L-Proline + 2-Oxoglutarate + Oxygen <=> Hydroxyproline + Succinate + CO2 (R01252, EC 1.14.11.2). Catalysed by prolyl 4-hydroxylase: P4HA1 (100949187), P4HA2 (100957889), P4HA3 (100960719).
  Hydroxyproline => L-1-Pyrroline-3-hydroxy-5-carboxylate. Hydroxyproline + Quinone <=> L-1-Pyrroline-3-hydroxy-5-carboxylate + Hydroquinone (R03295, EC 1.5.5.3). Catalysed by hydroxyproline dehydrogenase: PRODH2 (105887642).
  L-1-Pyrroline-3-hydroxy-5-carboxylate => Hydroxyproline. Hydroxyproline + NAD+ <=> L-1-Pyrroline-3-hydroxy-5-carboxylate + NADH + H+ (R03291, EC 1.5.1.2). Catalysed by pyrroline-5-carboxylate reductase: PYCR1, PYCR2, PYCR3.
  L-1-Pyrroline-3-hydroxy-5-carboxylate => Hydroxyproline. Hydroxyproline + NADP+ <=> L-1-Pyrroline-3-hydroxy-5-carboxylate + NADPH + H+ (R03293, EC 1.5.1.2). Catalysed by pyrroline-5-carboxylate reductase: PYCR1, PYCR2, PYCR3.
  L-4-Hydroxyglutamate semialdehyde => L-erythro-4-Hydroxyglutamate. L-erythro-4-Hydroxyglutamate + NADH + H+ <=> L-4-Hydroxyglutamate semialdehyde + NAD+ + H2O (R05051, EC 1.2.1.88). Catalysed by 1-pyrroline-5-carboxylate dehydrogenase: ALDH4A1.
  L-erythro-4-Hydroxyglutamate => (4R)-4-Hydroxy-2-oxoglutarate. L-erythro-4-Hydroxyglutamate + 2-Oxoglutarate <=> (4R)-4-Hydroxy-2-oxoglutarate + L-Glutamate (R05052, EC 2.6.1.1). Catalysed by aspartate aminotransferase, cytoplasmic: GOT1L1 (100945070), GOT1 (100953340); aspartate aminotransferase, mitochondrial: GOT2 (100953156).
  (4R)-4-Hydroxy-2-oxoglutarate => Glyoxylate + Pyruvate. (4R)-4-Hydroxy-2-oxoglutarate <=> Pyruvate + Glyoxylate (R00471, EC 4.1.3.16). Catalysed by 4-hydroxy-2-oxoglutarate aldolase: HOGA1 (100958797).
  L-1-Pyrroline-3-hydroxy-5-carboxylate => L-erythro-4-Hydroxyglutamate. L-1-Pyrroline-3-hydroxy-5-carboxylate + NAD+ + 2 H2O <=> L-erythro-4-Hydroxyglutamate + NADH + H+ (R04444, EC 1.2.1.88). Catalysed by 1-pyrroline-5-carboxylate dehydrogenase: ALDH4A1.
  L-1-Pyrroline-3-hydroxy-5-carboxylate => L-erythro-4-Hydroxyglutamate. L-1-Pyrroline-3-hydroxy-5-carboxylate + NADP+ + 2 H2O <=> L-erythro-4-Hydroxyglutamate + NADPH + H+ (R04445, EC 1.2.1.88). Catalysed by 1-pyrroline-5-carboxylate dehydrogenase: ALDH4A1.
  D-Proline => 1-Pyrroline-2-carboxylate. D-Proline + Oxygen <=> 1-Pyrroline-2-carboxylate + Hydrogen peroxide (R02894, EC 1.4.3.3). Catalysed by D-amino-acid oxidase: DAO (100957840).
  Peptide => L-Proline. Peptide + H2O <=> L-Proline + Peptide (R00135, EC 3.4.11.5). Catalysed by cytosol aminopeptidase: LAP3 (100944947).
  trans-3-Hydroxy-L-proline => 1-Pyrroline-2-carboxylate. trans-3-Hydroxy-L-proline <=> 1-Pyrroline-2-carboxylate + H2O (R04374, EC 4.2.1.77). Catalysed by trans-L-3-hydroxyproline dehydratase: L3HYPDH (100963751).

[Modules complete in this genome]
  Polyamine biosynthesis, arginine => ornithine => putrescine (M00134)
  GABA biosynthesis, eukaryotes, putrescine => GABA (M00135)
  Creatine pathway (M00047)
  Proline biosynthesis, glutamate => proline (M00015)
  Proline degradation, proline => glutamate (M00970)
  Proline metabolism (M00972)
